Tricarboxylic acid cycle in Peptostreptococcus porci

Class: Carbohydrate metabolism. Proteins placed by automatic annotation (unreviewed entries).

Other members. Genes: FYJ71_04795 (A0A6N7XFB8)
